XMP biosynthesis via salvage pathway in Allosediminivita pacifica

Class: Purine metabolism. Proteins placed by automatic annotation (unreviewed entries).

Sub-pathway: XMP from xanthine
Step 1 of 1: xanthine phosphoribosyltransferase (EC 2.4.2.22); hypoxanthine phosphoribosyltransferase (EC 2.4.2.8). Genes: gpt (C8N44_12269, A0A2T6ANK3)
  XMP + diphosphate = xanthine + 5-phospho-alpha-D-ribose 1-diphosphate [RHEA:10800]
  GMP + diphosphate = guanine + 5-phospho-alpha-D-ribose 1-diphosphate [RHEA:25424]
  IMP + diphosphate = hypoxanthine + 5-phospho-alpha-D-ribose 1-diphosphate [RHEA:17973]
